Chorismate biosynthesis in Fonsecaea monophora

Class: Metabolic intermediate biosynthesis. Proteins placed by automatic annotation (unreviewed entries).

Sub-pathway: chorismate from D-erythrose 4-phosphate and phosphoenolpyruvate
Step 1 of 7: 3-deoxy-7-phosphoheptulonate synthase (EC 2.5.1.54). Genes: AYO21_06795 (A0A177F3K9)
  D-erythrose 4-phosphate + phosphoenolpyruvate + H2O = 7-phospho-2-dehydro-3-deoxy-D-arabino-heptonate + phosphate [RHEA:14717]
Step 6 of 7: 3-phosphoshikimate 1-carboxyvinyltransferase (EC 2.5.1.19); 3-dehydroquinate synthase (EC 4.2.3.4); 3-dehydroquinate dehydratase (EC 4.2.1.10); shikimate dehydrogenase (NADP(+)) (EC 1.1.1.25); shikimate kinase (EC 2.7.1.71). Genes: AYO21_05166 (A0A177FAK3)
  3-phosphoshikimate + phosphoenolpyruvate = 5-O-(1-carboxyvinyl)-3-phosphoshikimate + phosphate [RHEA:21256]
  7-phospho-2-dehydro-3-deoxy-D-arabino-heptonate = 3-dehydroquinate + phosphate [RHEA:21968]
  3-dehydroquinate = 3-dehydroshikimate + H2O [RHEA:21096]
  shikimate + NADP(+) = 3-dehydroshikimate + NADPH + H(+) [RHEA:17737]
  shikimate + ATP = 3-phosphoshikimate + ADP + H(+) [RHEA:13121]
Step 7 of 7: chorismate synthase (EC 4.2.3.5). Genes: AYO21_03530 (A0A177FFY4)
  5-O-(1-carboxyvinyl)-3-phosphoshikimate = chorismate + phosphate [RHEA:21020]
